Pathway: RNA degradation - Pseudomonas tussilaginis
KEGG pathway ptus03018
Organism: Pseudomonas tussilaginis (Prokaryotes > Bacteria > other Gammaproteobacteria > Pseudomonas)
The steps and any description are KEGG's general ones. This genome's genes are matched to them by orthology.
Only part of this genome's gene assignments is listed here.
Class: Genetic Information Processing > Folding, sorting and degradation

The correct processing, quality control and turnover of cellular RNA molecules are critical to many aspects in the expression of genetic information. In eukaryotes, two major pathways of mRNA decay exist and both pathways are initiated by poly(A) shortening of the mRNA. In the 5' to 3' pathway, this is followed by decapping which then permits the 5' to 3' exonucleolytic degradation of transcripts. In the 3' to 5' pathway, the exosome, a large multisubunit complex, plays a key role. The exosome exists in archaeal cells, too. In bacteria, endoribonuclease E, a key enzyme involved in RNA decay and processing, organizes a protein complex called degradosome. RNase E or R interacts with the phosphate-dependent exoribonuclease polynucleotide phosphorylase, DEAD-box helicases, and additional factors in the RNA-degrading complex.

Genes
- ppk1 (QC631_024560): polyphosphate kinase [K00937; EC 2.7.4.1]
- pnp (QC631_002920): polyribonucleotide nucleotidyltransferase [K00962; EC 2.7.7.8]
- QC631_002975: polynucleotide adenylyltransferase PcnB [K00970; EC 2.7.7.19]
- rho (QC631_024545): transcription termination factor Rho [K03628]
- rhlB (QC631_003800): ATP-dependent RNA helicase RhlB [K03732; EC 5.6.2.7]
- dnaK (QC631_002810): molecular chaperone DnaK [K04043]
- groL (QC631_004140): chaperonin GroEL [K04077; EC 5.6.1.7]
- ppk2 (QC631_000965): polyphosphate kinase [K22468; EC 2.7.4.34]
- ppk2 (QC631_021900): polyphosphate kinase [K22468; EC 2.7.4.34]
